Glycogen biosynthesis in Pseudohaemophilus paraphrohaemolyticus

Class: Glycan biosynthesis. Proteins placed by automatic annotation (unreviewed entries).

Member: glucose-1-phosphate adenylyltransferase (EC 2.7.7.27). Genes: glgC (DPV92_02080, A0A369ZQV8)
  alpha-D-glucose 1-phosphate + ATP + H(+) = ADP-alpha-D-glucose + diphosphate [RHEA:12120]
Member: starch synthase (EC 2.4.1.21). Genes: glgA (DPV92_02075, A0A369ZU86)
  [(1->4)-alpha-D-glucosyl](n) + ADP-alpha-D-glucose = [(1->4)-alpha-D-glucosyl](n+1) + ADP + H(+) [RHEA:18189]
Other members. Genes: glgB (DPV92_02090, A0A369ZST1)
